One subsystem of AGORA2 Neofamilia massiliensis DSM 100639, a genome-scale metabolic model of Neofamilia massiliensis DSM 100639, version 2.01: 8 reactions and 6 genes.
Reactions are grouped by the subsystem they have in other AGORA2 strains.

- Citrate -> Acetate + Oxaloacetate in the cytoplasm. Citrate Lyase (EC 4.1.3.6), encoded by BN2667_RS02960 or BN2667_RS02965. Rhea 10763; KEGG R00362; MetaNetX MNXR96731.
- FADH2 + Ubiquinone-8 <-> FAD + Ubiquinol-8 in the cytoplasm. succinate dehyrdogenase (EC 1.3.99.1), encoded by BN2667_RS06905. MetaNetX MNXR84240.
- Fumarate + Menaquinol 8 -> Menaquinone 8 + Succinate in the cytoplasm. fumarate reductase (EC 1.3.99.1), encoded by BN2667_RS06905 or BN2667_RS06905 or BN2667_RS01365. MetaNetX MNXR26704.
- FAD + Succinate <-> FADH2 + Fumarate in the cytoplasm. succinate dehydrogenase (EC 1.3.5.2), encoded by BN2667_RS06905 or BN2667_RS01365. MetaNetX MNXR82874.
- 2-Demethylmenaquinol 8 + Fumarate -> 2-Demethylmenaquinone 8 + Succinate in the cytoplasm. fumarate reductase (EC 1.3.99.1), encoded by BN2667_RS06905 or BN2667_RS06905 or BN2667_RS01365. MetaNetX MNXR69006.
- Ubiquinone-8 + Succinate -> Fumarate + Ubiquinol-8 in the cytoplasm. succinate dehydrogenase (irreversible) (EC 1.3.5.2), encoded by BN2667_RS06905 or BN2667_RS06905 or BN2667_RS01365. MetaNetX MNXR69008.
- Fumarate + Ubiquinol-8 -> Ubiquinone-8 + Succinate in the cytoplasm. fumarate reductase (EC 1.3.99.1), no gene assigned.
- Fumarate + H2O <-> L-malate in the cytoplasm. Fumarase (EC 4.2.1.2), encoded by BN2667_RS02950 or BN2667_RS02945. Rhea 12463; KEGG R01082; MetaNetX MNXR99705.

Subsystem: Citric acid cycle